Organism: Candidatus Jettenia caeni, genome GCA_030583625.1 (Planctomycetota); 5 of 12 orthologous groups of one pathway present.

- RlmK, 23S rRNA G2069 N7-methylase RlmK or C1962 C5-methylase RlmI (COG1092; EC 2.1.1.264): QY317_03660 (WKZ16405.1, 415 aa), QY317_12395 (WKZ14695.1, 315 aa)
  guanosine(2069) in 23S rRNA + S-adenosyl-L-methionine = N(2)-methylguanosine(2069) in 23S rRNA + S-adenosyl-L-homocysteine + H(+)
- RlmN, 23S rRNA A2503 and tRNA A37 adenine C2-methylase RlmN (COG0820; EC 2.1.1.192): QY317_03170 (WKZ16307.1, 352 aa)
  (1) adenosine(2503) in 23S rRNA + 2 reduced [2Fe-2S]-[ferredoxin] + 2 S-adenosyl-L-methionine = 2-methyladenosine(2503) in 23S rRNA + 5'-deoxyadenosine + L-methionine + 2 oxidized [2Fe-2S]-[ferredoxin] + S-adenosyl-L-homocysteine. (2) adenosine(37) in tRNA + 2 reduced [2Fe-2S]-[ferredoxin] + 2 S-adenosyl-L-methionine = 2-methyladenosine(37) in tRNA + 5'-deoxyadenosine + L-methionine + 2 oxidized [2Fe-2S]-[ferredoxin] + S-adenosyl-L-homocysteine
- RlhA, 23S rRNA C2501 and tRNA U34 5'-hydroxylation protein RlhA/YrrN/YrrO (COG0826): QY317_02255 (WKZ16130.1, 741 aa), QY317_09600 (WKZ14164.1, 882 aa), QY317_10515 (WKZ14337.1, 413 aa)
- RluA, 23S rRNA- or tRNA-specific pseudouridine synthase RluA (COG0564; EC 5.4.99.28;EC 5.4.99.29): QY317_00150 (WKZ15717.1, 261 aa), QY317_00840 (WKZ15855.1, 331 aa), QY317_03045 (WKZ16282.1, 249 aa)
  uridine(32) in tRNA = pseudouridine(32) in tRNA; uridine(746) in 23S rRNA = pseudouridine(746) in 23S rRNA
- YhaM, 23S rRNA maturation 3'-5' exoribonuclease YhaM (COG3481): QY317_08410 (WKZ17326.1, 314 aa)
Not found in this genome: RlmE (COG0293), RlmF (COG3129), RlmH (COG1576), RlmJ (COG2961), RlmL (COG0116), RlmM (COG2933), MrnC (COG1939)

Pathway or system: 23S rRNA modification.
